# Carbohydrate metabolism > starch metabolism > biosynthesis > starch synthase activities > starch synthase (SS5)

Organism: Gossypium hirsutum
Source: MapMan bin assignment (PLAZA 5.0)

Genes assigned to this bin (2):
- Gohir.A02G147100
- Gohir.D03G033300

Identifier: 3.2.2.4.5
Parent bin: Carbohydrate metabolism > starch metabolism > biosynthesis > starch synthase activities
